Organism: Amborella trichopoda
Source: MapMan bin assignment (PLAZA 5.0)

Genes assigned to this bin (186):
ATR0743G054, ATR0691G313, ATR0210G037, ATR0782G068, ATR0789G176, ATR0680G203, ATR1066G001, ATR0580G007, ATR0789G075, ATR0598G292, ATR0582G213, ATR0752G025, ATR0743G167, ATR0749G085, ATR0749G073, ATR0743G225, ATR1093G034, ATR0721G106, ATR0561G035, ATR0064G096, ATR1098G040, ATR0782G103, ATR0827G149, ATR0548G001, ATR0584G182,
ATR0584G076, ATR0691G290, ATR0782G116, ATR0064G075, ATR1120G127, ATR0743G061, ATR0763G131, ATR0210G009, ATR0827G082, ATR0751G211, ATR0767G106, ATR0911G001, ATR1159G076, ATR0589G044, ATR0041G001, ATR0767G157, ATR0782G007, ATR0225G015, ATR0665G364, ATR0064G050, ATR0845G001, ATR0026G006, ATR0782G227, ATR0629G101, ATR0829G073,
ATR0602G058, ATR0782G026, ATR0584G038, ATR0064G014, ATR1061G001, ATR0731G001, ATR0210G043, ATR0064G003, ATR1098G027, ATR0752G223, ATR0782G219, ATR1132G029, ATR0482G001, ATR0782G234, ATR0752G198, ATR0629G042, ATR0210G035, ATR0064G083, ATR0225G039, ATR0862G004, ATR0629G016, ATR0782G108, ATR0743G057, ATR0629G015, ATR0661G586,
ATR0776G081, ATR1098G059, ATR0782G145, ATR0763G224, ATR0210G033, ATR0743G196, ATR0589G035, ATR0782G148, ATR0782G019, ATR0782G123, ATR0782G013, ATR0776G036, ATR0064G100, ATR0782G121, ATR0767G102, ATR0787G150, ATR0782G214, ATR0743G200, ATR0782G163, ATR0329G048, ATR0743G199, ATR0862G002, ATR0165G019, ATR0743G143, ATR0580G018,
ATR0749G091, ATR0629G106, ATR0782G099, ATR0782G055, ATR0739G074, ATR0580G228, ATR0580G327, ATR0225G036, ATR0656G001, ATR0064G002, ATR0749G065, ATR0580G340, ATR0820G149, ATR0782G066, ATR0743G245, ATR0752G134, ATR0743G166, ATR0763G002, ATR0782G080, ATR0752G006, ATR0782G090, ATR0165G064, ATR0618G276, ATR0743G077, ATR0266G001,
ATR0751G223, ATR0789G056, ATR0829G015, ATR0098G001, ATR0782G172, ATR0665G397, ATR0752G030, ATR0697G251, ATR0752G050, ATR0681G353, ATR0064G065, ATR0064G036, ATR0118G007, ATR0782G129, ATR0067G001, ATR0721G066, ATR0787G054, ATR0829G001, ATR0787G161, ATR0686G157, ATR0561G143, ATR0064G071, ATR0665G635, ATR0680G346, ATR0782G092,
ATR0315G094, ATR0064G059, ATR0026G027, ATR0210G018, ATR0691G024, ATR0767G067, ATR0782G188, ATR0064G069, ATR0582G001, ATR0782G171, ATR0225G006, ATR0580G256, ATR0665G565, ATR0680G342, ATR0118G032, ATR0739G056, ATR0580G009, ATR0787G141, ATR0743G168, ATR0629G126, ATR0752G107, ATR0782G138, ATR0584G282, ATR0026G059, ATR0064G017,
ATR0210G005, ATR0782G070, ATR0862G001, ATR0210G019, ATR0782G132, ATR0210G025, ATR0019G046, ATR0782G209, ATR0767G181, ATR0210G022, ATR0589G061

MapMan bin: Enzyme classification > EC_2 transferases > EC_2.4 glycosyltransferase
Identifier: 50.2.4
Parent bin: Enzyme classification > EC_2 transferases
